NAD biosynthesis in Thermocrinis albus DSM 14484

Genome GCF_000025605.1 (Aquificota); 7 of 9 orthologous groups present.

- NadB, Aspartate oxidase (COG0029; EC 1.4.3.16): THAL_RS00915 (WP_012991228.1, 499 aa)
  L-aspartate + O2 = iminosuccinate + H2O2
- NadA, Quinolinate synthase (COG0379; EC 2.5.1.72): THAL_RS01595 (WP_012991364.1, 319 aa)
  iminosuccinate + dihydroxyacetone phosphate = quinolinate + phosphate + 2 H2O + H(+)
- NadC, Nicotinate-nucleotide pyrophosphorylase (COG0157; EC 2.4.2.19): THAL_RS05990 (WP_012992213.1, 279 aa)
  nicotinate beta-D-ribonucleotide + CO2 + diphosphate = quinolinate + 5-phospho-alpha-D-ribose 1-diphosphate + 2 H(+)
- PncB, Nicotinate phosphoribosyltransferase (COG1488; EC 6.3.4.21): THAL_RS03385 (WP_012991713.1, 414 aa)
  5-phospho-alpha-D-ribose 1-diphosphate + nicotinate + ATP + H2O = nicotinate beta-D-ribonucleotide + ADP + phosphate + diphosphate
- NadD, Nicotinate mononucleotide adenylyltransferase (COG1057; EC 2.7.7.18): THAL_RS02580 (WP_012991560.1, 199 aa)
  nicotinate beta-D-ribonucleotide + ATP + H(+) = deamido-NAD(+) + diphosphate
- NadE, NAD+ synthase (COG0171; EC 6.3.1.5): THAL_RS01370 (WP_012991319.1, 565 aa)
  deamido-NAD(+) + NH4(+) + ATP = AMP + diphosphate + NAD(+) + H(+)
- PncC, Nicotinamide mononucleotide deamidase (COG1546; EC 3.5.1.42): THAL_RS00610 (WP_012991166.1, 223 aa)
  beta-nicotinamide D-ribonucleotide + H2O = nicotinate beta-D-ribonucleotide + NH4(+)
Not found in this genome: NadR (COG1056), NadR3 (COG3172)
